Organism: Glycine max
Source: MapMan bin assignment (MapMan store resource 533)

Ribonucleotide (RN) anabolism (23):
LOC100787182, LOC100817607, LOC100805369, LOC100801720, LOC100780260, PUR1, LOC100792329, glyma.10g247800, LOC100801209, PURD, LOC100818572, LOC100790263, LOC100791919, LOC100780790, PUR3, LOC100784486, LOC100812377, LOC100801575, LOC100797730, LOC100811618, LOC100818533, LOC100794589, glyma.12g036100

GMP biosynthesis (15):
glyma.12g142700, glyma.13g071100, glyma.17g015300, glyma.18g127300, IMPDH1, LOC100786290, LOC100789965, LOC100791357, LOC100793831, LOC100794993, LOC100803676, LOC100812448, LOC100812607, LOC102659768, LOC547628

Salvage pathway (18):
LOC100526858 LOC100780391 LOC100810561 LOC100801737 LOC100780728 LOC100037484 LOC100797406 LOC100791569 LOC100818276 LOC100790431 LOC100777103 LOC100499904 LOC100810609 LOC100306411 LOC100305792 LOC100789494 glyma.14g108000 LOC100775389

Phosphotransfers (19):
glyma.06g171800, LOC100527163, LOC100777619, LOC100779881, LOC100781406, LOC100784021, LOC100784111, LOC100784319, LOC100790268, LOC100791848, LOC100796331, LOC100808931, LOC100809808, LOC100812658, LOC100814541, LOC100814972, LOC100818561, LOC100818830, LOC102666238

Catabolism (30):
LOC100805930, LOC100781644, AAH, LOC100814787, LOC100527067, LOC100800098, LOC100788368, LOC100820230, LOC100793438, LOC100796383, LOC100787754, UR9, UR2, LOC100795029, LOC100785018, LOC100810258, LOC100818908, LOC100796088, LOC100797997, LOC100816644, LOC100804545, LOC100797579, LOC100305493, LOC100816689, LOC100787563,
AAH2, LOC100305603, LOC100500436, LOC100809727, LOC100800309

Extracellular ATP (21):
LOC100778491 LOC100780748 LOC100784933 LOC100786625 LOC100787924 LOC100788041 LOC100788148 LOC100797251 LOC100798899 LOC100801056 LOC100801604 LOC100806446 LOC100807287 LOC100807764 LOC100808299 LOC100817390 LOC100819333 LOC100819342 LOC100819865 LOC100819932 LOC102665764

MapMan bin: Nucleotide metabolism > purines
Identifier: 6.1
Parent bin: Nucleotide metabolism
Child terms with annotated genes: Nucleotide metabolism > purines > ribonucleotide (RN) anabolism (23); Nucleotide metabolism > purines > GMP biosynthesis (15); Nucleotide metabolism > purines > salvage pathway (18); Nucleotide metabolism > purines > phosphotransfers (19); Nucleotide metabolism > purines > catabolism (30); Nucleotide metabolism > purines > extracellular ATP (21)
